Organism: Mus musculus (translated from human by orthology)
Evidence: text mining, prediction, high-throughput screens or automatic expansion of pathway diagrams; not curated as such by hand

Text-mined or predicted regulation:
- E2f4 (Transcription factor E2F4) regulates transcription of [this gene product] [HTRIdb, PAZAR, DoRothEA confidence D; PMID 17531812]
- Hif1a (Hypoxia-inducible factor 1-alpha) regulates transcription of [this gene product] [PAZAR, DoRothEA confidence D; PMID 21447827]
- Transcription factors without a cited paper, each regulates transcription of [this gene product]: Cebpa, Ctcf, E2f1, Ets1, Fos, Foxa1, Foxp1, Gata2, Gata3, Hnf4a, Sox2, Tfap2c [PAZAR, DoRothEA confidence D]; Cebpz, Maff, Sp2, Zfp110, Zfp369 [ReMap, DoRothEA confidence D]; Nfya [ENCODE-proximal]

Target: Zranb3
Identifier: Q6NZP1
Protein name: DNA annealing helicase and endonuclease ZRANB3